Organism: Microcella frigidaquae. Proteins placed by automatic annotation (unreviewed entries).

Sub-pathway: GMP from XMP (L-Gln route)
Step 1 of 1: GMP synthase (glutamine-hydrolyzing) (EC 6.3.5.2). Genes: guaA (BJ959_001222, A0A840XHD7)
  XMP + L-glutamine + ATP + H2O = GMP + L-glutamate + AMP + diphosphate + 2 H(+) [RHEA:11680]

Pathway: GMP biosynthesis (purine metabolism) in Microcella frigidaquae.
